Organism: Frankia alni ACN14a, genome GCF_000058485.1 (Actinomycetota); 7 of 9 orthologous groups of one pathway present.

- FolE, GTP cyclohydrolase I (COG0302; EC 3.5.4.16): FRAAL_RS11960 (WP_011603899.1, 188 aa), FRAAL_RS28760 (WP_231861763.1, 204 aa)
- NIF3, GTP cyclohydrolase II (COG0327; EC 3.5.4.16): FRAAL_RS09705 (WP_041939079.1, 308 aa)
- FolB, Dihydroneopterin aldolase (COG1539; EC 4.1.2.25): FRAAL_RS29300 (WP_083866959.1, 168 aa)
- FolK, 7,8-dihydro-6-hydroxymethylpterin-pyrophosphokinase (COG0801; EC 2.7.6.3): FRAAL_RS29295 (WP_041941142.1, 205 aa)
- FolP, Dihydropteroate synthase (COG0294; EC 2.5.1.15): FRAAL_RS26600 (WP_306282500.1, 295 aa), FRAAL_RS29305 (WP_050997475.1, 338 aa)
- FolC, Folylpolyglutamate synthase/Dihydrofolate synthase (COG0285; EC 6.3.2.12;EC 6.3.2.17): FRAAL_RS08280 (WP_011603088.1, 430 aa), FRAAL_RS08285 (WP_011603089.1, 505 aa)
- FolA, Dihydrofolate reductase (COG0262; EC 1.5.1.3): FRAAL_RS03780 (WP_231861495.1, 211 aa), FRAAL_RS15500 (WP_041939356.1, 188 aa), FRAAL_RS16145 (WP_011604834.1, 214 aa), FRAAL_RS18245 (WP_011605301.1, 190 aa), FRAAL_RS20100 (WP_231861123.1, 238 aa)
Not found in this genome: FolE2 (COG1469), PhoA (COG1785)

Pathway or system: Folate biosynthesis.
